Pathway: Integrated stress response (ISR) signaling pathway - Microbacterium horticulturae
KEGG pathway mhot04156
Organism: Microbacterium horticulturae (Prokaryotes > Bacteria > Actinomycetota > Microbacterium)
Projected from a reference pathway through KEGG orthologs, so not all of it need apply to this organism.
Only part of this genome's gene assignments is listed here.
Class: Cellular Processes > Cell growth and death

[Genes]
dnaK (PU630_15225): molecular chaperone DnaK [K04043]
groL (PU630_04685): chaperonin GroEL [K04077; EC 5.6.1.7]
